# Chromatin organisation > histone chaperone activities

Organism: Solanum tuberosum
Source: MapMan bin assignment (Mercator4 v7, UniTato)

Chromatin organisation > histone chaperone activities > CAF1 histone chaperone complex (4):
Soltu.DM.01G043650, Soltu.DM.01G051140, Soltu.DM.11G004030, Soltu.DM.11G008200

Chromatin organisation > histone chaperone activities > FACT histone chaperone complex (5):
Soltu.DM.10G002130 Soltu.DM.02G031980 Soltu.DM.01G040780 Soltu.DM.03G026460 Soltu.DM.01G040770

Chromatin organisation > histone chaperone activities > HIRA histone chaperone complex (3):
Soltu.DM.08G014170, Soltu.DM.11G009470, Soltu.DM.11G021620

Chromatin organisation > histone chaperone activities > histone chaperone *(ASF1) (3):
- Soltu.DM.02G026420
- Soltu.DM.05G004440
- Soltu.DM.02G007180

11 > 2 > 5 (1):
- Soltu.DM.02G029740

Chromatin organisation > histone chaperone activities > histone chaperone *(NAP) (7):
- Soltu.DM.05G013750
- Soltu.DM.06G022610
- Soltu.DM.12G025890
- Soltu.DM.08G013160
- Soltu.DM.06G022600
- Soltu.DM.06G022620
- Soltu.DM.03G036500

Chromatin organisation > histone chaperone activities > histone chaperone *(NRP) (6):
PGSC0003DMG400014535, Soltu.DM.02G002310, Soltu.DM.02G009870, Soltu.DM.03G030270, Soltu.DM.06G026010, Soltu.DM.12G017720

Chromatin organisation > histone chaperone activities > histone chaperone *(ANP32) (1):
Soltu.DM.03G004260

Chromatin organisation > histone chaperone activities > histone chaperone *(CHZ) (1):
Soltu.DM.11G011210

Identifier: 11.2
Parent bin: Chromatin organisation
Child terms with annotated genes: Chromatin organisation > histone chaperone activities > CAF1 histone chaperone complex (4); Chromatin organisation > histone chaperone activities > FACT histone chaperone complex (5); Chromatin organisation > histone chaperone activities > HIRA histone chaperone complex (3); Chromatin organisation > histone chaperone activities > histone chaperone *(ASF1) (3); 11 > 2 > 5 (1); Chromatin organisation > histone chaperone activities > histone chaperone *(NAP) (7); Chromatin organisation > histone chaperone activities > histone chaperone *(NRP) (6); Chromatin organisation > histone chaperone activities > histone chaperone *(ANP32) (1); Chromatin organisation > histone chaperone activities > histone chaperone *(CHZ) (1)
